Organism: Levilactobacillus acidifarinae DSM 19394 = JCM 15949. Proteins placed by automatic annotation (unreviewed entries).

Other members. Genes: lspA (FD25_GL000460, A0A0R1LFR2)

Pathway: lipoprotein biosynthesis (signal peptide cleavage) (protein modification) in Levilactobacillus acidifarinae DSM 19394 = JCM 15949.
